# TCA / org transformation > other organic acid transformatons > misc

Organism: Eucalyptus grandis
Source: MapMan bin assignment (MapMan 3, Phytozome 201)

Genes assigned to this bin (2):
- EUGRSUZ_C01646
- EUGRSUZ_C01947

Identifier: 8.2.99
Parent bin: TCA / org transformation > other organic acid transformations
